pyruvate kinase deficiency of red cells pathway
Mus musculus, Rat Genome Database Pathway Ontology annotations

An inherited disorder affecting the red blood cells, resulting from alteration in the pyruvate metabolic pathway and manifesting in hemolytic anemia.

Identifier: PW:0001706
Synonyms: hemolytic anemia due to red cell pyruvate kinase deficiency pathway; PK deficiency pathway; pyruvate kinase deficiency of erythrocyte pathway; pyruvate kinase deficiency pathway
Parent terms: is a inborn error of pyruvate metabolism pathway
Evidence codes: ISO sequence orthology

Genes annotated directly: ISO from SMPDB (21):
- Acaca (acetyl-Coenzyme A carboxylase alpha)
- Acat1 (acetyl-Coenzyme A acetyltransferase 1)
- Acot12 (acyl-CoA thioesterase 12)
- Acss2 (acyl-CoA synthetase short-chain family member 2)
- Acyp1 (acylphosphatase 1)
- Akr1b1 (aldo-keto reductase family 1 member B)
- Aldh2 (aldehyde dehydrogenase 2, mitochondrial)
- Dlat (dihydrolipoamide S-acetyltransferase)
- Dld (dihydrolipoamide dehydrogenase)
- Glo1 (glyoxalase 1)
- Grhpr (glyoxylate reductase/hydroxypyruvate reductase)
- Hagh (hydroxyacyl glutathione hydrolase)
- Ldhd (lactate dehydrogenase D)
- Mdh1 (malate dehydrogenase 1, NAD (soluble))
- Me1 (malic enzyme 1, NADP(+)-dependent, cytosolic)
- Me2 (malic enzyme 2, NAD(+)-dependent, mitochondrial)
- Pck1 (phosphoenolpyruvate carboxykinase 1, cytosolic)
- Pcx (pyruvate carboxylase)
- Pdha1 (pyruvate dehydrogenase E1 alpha 1)
- Pdhb (pyruvate dehydrogenase (lipoamide) beta)
- Pklr (pyruvate kinase liver and red blood cell)
